Aeromonas hydrophila BC19

Carbohydrate-active enzymes of this genome, by CAZy family (locus or protein name [GenBank protein]).
Taxonomy ID: 644
Lineage: cellular organisms; Bacteria; Pseudomonadati; Pseudomonadota; Gammaproteobacteria; Aeromonadales; Aeromonadaceae; Aeromonas
Glycoside Hydrolases (GH) in 46 proteins; GlycosylTransferases (GT) in 40 proteins; Carbohydrate Esterases (CE) in 4 proteins; Auxiliary Activitys (AA) in 1 proteins; Carbohydrate-Binding Modules (CBM) in 19 proteins

GH1 (1): NRZ29_11675 [WAG13791.1]
GH2 (2): NRZ29_20830 (EbgA) [WAG15490.1]; NRZ29_01120 [WAG15842.1]
GH3 (2): NRZ29_08670 [WAG17249.1]; NRZ29_11640 [WAG13785.1]
GH4 (1): NRZ29_21265 [WAG15566.1]
GH9 (1): NRZ29_15450 [WAG14498.1]
GH13 (6): NRZ29_19350 [WAG15213.1]; NRZ29_17620 [WAG14890.1]; NRZ29_02515 (TreC) [WAG16097.1]; NRZ29_06190 [WAG16782.1]; NRZ29_05775 [WAG16701.1]; NRZ29_15815 [WAG14560.1]
GH18+CBM5+CBM5 (1): NRZ29_04640 [WAG16486.1]
GH19+CBM5 (1): NRZ29_10320 [WAG17549.1]
GH20 (2): NRZ29_14350 [WAG14291.1]; NRZ29_15460 [WAG14500.1]
GH23 (7): NRZ29_02655 (MltC) [WAG16123.1]; NRZ29_20035 [WAG15342.1]; NRZ29_06185 [WAG17688.1]; NRZ29_14200 [WAG14265.1]; NRZ29_13155 (MltF) [WAG14065.1]; NRZ29_09870 [WAG17473.1]; NRZ29_04525 [WAG16463.1]
GH23+CBM50+CBM50+CBM50 (1): NRZ29_14170 [WAG17741.1]
GH32 (1): NRZ29_14800 [WAG14378.1]
GH36 (2): NRZ29_12480 [WAG13945.1]; NRZ29_17785 (AsT) [WAG14922.1]
GH63 (1): NRZ29_15540 (YgjK) [WAG14516.1]
GH73 (1): NRZ29_07615 (FlgJ) [WAG17054.1]
GH77 (1): NRZ29_03545 (MalQ) [WAG16276.1]
GH84 (1): NRZ29_07070 [WAG16950.1]
GH102 (1): NRZ29_10455 (MltA) [WAG17574.1]
GH103 (3): NRZ29_16235 (MltB) [WAG14643.1]; NRZ29_11445 [WAG13753.1]; NRZ29_14290 (MltB) [WAG14280.1]
GHnc (3): NRZ29_18340 [WAG15021.1]; NRZ29_18760 [WAG15101.1]; NRZ29_10865 (MltG) [WAG17650.1]
GT1 (2): NRZ29_04175 [WAG16396.1]; NRZ29_16340 [WAG14664.1]
GT2 (10): NRZ29_04710 (ArnC) [WAG16499.1]; NRZ29_21010 [WAG15519.1]; NRZ29_07375 [WAG17008.1]; NRZ29_00835 [WAG15788.1]; NRZ29_05790 [WAG16704.1]; NRZ29_07355 [WAG17004.1]; NRZ29_00825 (GlF) [WAG15786.1]; NRZ29_16910 [WAG14769.1]; NRZ29_14395 [WAG14299.1]; NRZ29_00820 [WAG15785.1]
GT4 (3): NRZ29_14410 [WAG14302.1]; NRZ29_00830 [WAG15787.1]; NRZ29_07360 [WAG17005.1]
GT4+CE4 (1): NRZ29_00470 [WAG15721.1]
GT4+GT4 (1): NRZ29_14415 [WAG14303.1]
GT5 (1): NRZ29_02580 (GlgA) [WAG16108.1]
GT9 (4): NRZ29_00490 [WAG15724.1]; NRZ29_21015 [WAG15520.1]; NRZ29_00215 [WAG17790.1]; NRZ29_21005 (WaaF) [WAG15518.1]
GT19 (1): NRZ29_05650 (LpxB) [WAG16678.1]
GT25 (1): NRZ29_00480 [WAG15722.1]
GT28 (1): NRZ29_02215 (MurG) [WAG16041.1]
GT30 (1): NRZ29_21000 (WaaA) [WAG15517.1]
GT35 (1): NRZ29_09970 [WAG17491.1]
GT51 (4): NRZ29_04010 (MrcB) [WAG16367.1]; NRZ29_11475 (MtgA) [WAG17723.1]; NRZ29_13510 (PbpC) [WAG14131.1]; NRZ29_15935 [WAG14584.1]
GT83 (1): NRZ29_04695 (ArnT) [WAG16496.1]
GT104 (1): NRZ29_16090 (EarP) [WAG14614.1]
GT119 (2): NRZ29_16230 (RodA) [WAG14642.1]; NRZ29_02210 (FtsW) [WAG16040.1]
GT121 (1): NRZ29_00475 [WAG17664.1]
GT124 (1): NRZ29_07350 [WAG17003.1]
GTnc (3): NRZ29_05780 [WAG16702.1]; NRZ29_00780 (PseG) [WAG15778.1]; NRZ29_14400 [WAG14300.1]
CE9 (2): NRZ29_14365 (NagA) [WAG14294.1]; NRZ29_17775 (NagA) [WAG14920.1]
CE11 (1): NRZ29_02240 (LpxC) [WAG16046.1]
AA10+CBM73 (1): NRZ29_18780 (GbpA) [WAG15105.1]
CBM5+GH19+CBM73 (1): NRZ29_04650 [WAG17683.1]
CBM34+GH13 (1): NRZ29_00860 (MalZ) [WAG15793.1]
CBM41+CBM48+GH13 (1): NRZ29_18685 (PulA) [WAG15087.1]
CBM48+GH13 (3): NRZ29_03555 (GlgX) [WAG16278.1]; NRZ29_10155 (GlgX) [WAG17527.1]; NRZ29_03550 (GlgB) [WAG16277.1]
CBM50 (2): NRZ29_04355 [WAG16430.1]; NRZ29_20565 [WAG15437.1]
CBM50+CBM50 (1): NRZ29_17660 [WAG14897.1]
CBM73+GH18+CBM5 (1): NRZ29_17110 [WAG17761.1]
CBMnc (2): NRZ29_18475 [WAG15046.1]; NRZ29_00145 [WAG15666.1]